Organism: Cryobacterium cheniae. Proteins placed by automatic annotation (unreviewed entries).

Sub-pathway: 2-hydroxy-3-oxobutyl phosphate from D-ribulose 5-phosphate
Step 1 of 1: 3,4-dihydroxy-2-butanone-4-phosphate synthase (EC 4.1.99.12); GTP cyclohydrolase II (EC 3.5.4.25). Genes: ribA (E3T23_11390, A0A4R8XNE3)
  D-ribulose 5-phosphate = (2S)-2-hydroxy-3-oxobutyl phosphate + formate + H(+) [RHEA:18457]
  GTP + 4 H2O = 2,5-diamino-6-hydroxy-4-(5-phosphoribosylamino)-pyrimidine + formate + 2 phosphate + 3 H(+) [RHEA:23704]

Sub-pathway: 5-amino-6-(D-ribitylamino)uracil from GTP
Step 2 of 4: diaminohydroxyphosphoribosylaminopyrimidine deaminase (EC 3.5.4.26); 5-amino-6-(5-phosphoribosylamino)uracil reductase (EC 1.1.1.193). Genes: ribD (E3T23_11380, A0A4R8XQG3)
  2,5-diamino-6-hydroxy-4-(5-phosphoribosylamino)-pyrimidine + H2O + H(+) = 5-amino-6-(5-phospho-D-ribosylamino)uracil + NH4(+) [RHEA:21868]
  5-amino-6-(5-phospho-D-ribitylamino)uracil + NADP(+) = 5-amino-6-(5-phospho-D-ribosylamino)uracil + NADPH + H(+) [RHEA:17845]

Sub-pathway: riboflavin from 2-hydroxy-3-oxobutyl phosphate and 5-amino-6-(D-ribitylamino)uracil
Step 1 of 2: 6,7-dimethyl-8-ribityllumazine synthase (EC 2.5.1.78). Genes: ribH (E3T23_11395, A0A4R8XLI1)
  (2S)-2-hydroxy-3-oxobutyl phosphate + 5-amino-6-(D-ribitylamino)uracil = 6,7-dimethyl-8-(1-D-ribityl)lumazine + phosphate + 2 H2O + H(+) [RHEA:26152]

Pathway: riboflavin biosynthesis (cofactor biosynthesis) in Cryobacterium cheniae.
